A KEGG organism pathway
Organism: Leptospira biflexa serovar Patoc Patoc 1 (Paris) (Prokaryotes > Bacteria > Spirochaetota > Leptospira)
Derived from the reference map by orthology, which does not show that the pathway is active here.

Reactions
L-Tyrosine <=> 3-(4-Hydroxyphenyl)pyruvate. L-Tyrosine + 2-Oxoglutarate <=> 3-(4-Hydroxyphenyl)pyruvate + L-Glutamate (R00734, EC 2.6.1.1, 2.6.1.9). Catalysed by aspartate aminotransferase: aatA (LEPBI_I2543); histidinol-phosphate aminotransferase: hisC (LEPBI_I1846).
Prephenate => 3-(4-Hydroxyphenyl)pyruvate. Prephenate + NAD+ <=> 3-(4-Hydroxyphenyl)pyruvate + CO2 + NADH + H+ (R01728, EC 1.3.1.12). Catalysed by prephenate dehydrogenase: tyrA (LEPBI_I2386).

This pathway is Novobiocin biosynthesis - Leptospira biflexa serovar Patoc Patoc 1 (Paris).
KEGG pathway lbi00401
Class: Metabolism > Biosynthesis of other secondary metabolites
